Oxidative phosphorylation in Roseovarius faecimaris

Class: Energy metabolism. Proteins placed by automatic annotation (unreviewed entries).

Member: cytochrome-c oxidase (EC 7.1.1.9). Genes: ccoN (EI983_14825, A0A6I6IUT4), ctaD (EI983_05355, A0A6I6IYQ0)
  4 Fe(II)-[cytochrome c] + O2 + 8 H(+)(in) = 4 Fe(III)-[cytochrome c] + 2 H2O + 4 H(+)(out) [RHEA:11436]
Other members. Genes: ccoP (EI983_14810, A0A6I6J3X0)
